# Isoquinoline alkaloid biosynthesis - Daucus carota (carrot)
KEGG pathway dcr00950
Organism: Daucus carota (carrot) (Eukaryotes > Plants > Eudicots > Parsley family)
The steps and any description are KEGG's general ones. This genome's genes are matched to them by orthology.
Class: Metabolism > Biosynthesis of other secondary metabolites

Isoquinoline alkaloids are tyrosine-derived plant alkaloids with an isoquinoline skeleton. Among them benzylisoquinoline alkaloids form an important group with potent pharmacological activity, including analgesic compounds of morphine and codeine, and anti-infective agents of berberine, palmatine, and magnoflorine. Biosynthesis of isoquinoline alkaloids proceeds via decarboxylation of tyrosine or DOPA to yield dopamine, which together with 4-hydroxyphenylacetaldehyde, an aldehyde derived from tyrosine, is converted to reticuline, an important precursor of various benzylisoquinoline alkaloids.

## Reactions
- Dopamine => 3,4-Dihydroxyphenylacetaldehyde. Dopamine + H2O + Oxygen <=> 3,4-Dihydroxyphenylacetaldehyde + Ammonia + Hydrogen peroxide (R04300, EC 1.4.3.21). Catalysed by primary-amine oxidase: 108196758, 108197671, 108199578, 108209440, 108223494, 108227711.
- L-Tyrosine => 3,4-Dihydroxy-L-phenylalanine. Oxygen + 2 L-Tyrosine <=> 2 3,4-Dihydroxy-L-phenylalanine (R00031, EC 1.10.3.1). Catalysed by polyphenol oxidase: 108192978, 108206452, 108206527, 108220626, 108223815.
- 3,4-Dihydroxy-L-phenylalanine => Dopamine. 3,4-Dihydroxy-L-phenylalanine <=> Dopamine + CO2 (R02080, EC 4.1.1.28). Catalysed by aromatic-L-amino-acid/L-tryptophan decarboxylase: 108208280, 108208398, 108208429, 108210421, 108213431, 108213777, 108224080.
- L-Tyrosine => 3-(4-Hydroxyphenyl)pyruvate. L-Tyrosine + 2-Oxoglutarate <=> 3-(4-Hydroxyphenyl)pyruvate + L-Glutamate (R00734, EC 2.6.1.1, 2.6.1.5). Catalysed by aspartate aminotransferase, chloroplastic: 108205030; tyrosine aminotransferase: 108205473, 108216623, 108224044, 108224339; aspartate aminotransferase, cytoplasmic: 108204943, 108214974; aspartate aminotransferase, mitochondrial: 108225092; bifunctional aspartate aminotransferase and glutamate/aspartate-prephenate aminotransferase: 108204769.
- L-Tyrosine => Tyramine. L-Tyrosine <=> Tyramine + CO2 (R00736, EC 4.1.1.28). Catalysed by aromatic-L-amino-acid/L-tryptophan decarboxylase: 108208280, 108208398, 108208429, 108210421, 108213431, 108213777, 108224080.
